(S)-3-hydroxy-3-methylglutaryl-CoA degradation in Aspergillus tanneri

Class: Metabolic intermediate metabolism. Proteins placed by automatic annotation (unreviewed entries).

Sub-pathway: acetoacetate from (S)-3-hydroxy-3-methylglutaryl-CoA
Step 1 of 1: hydroxymethylglutaryl-CoA lyase (EC 4.1.3.4). Genes: EYZ11_008277 (A0A4S3JB93), EYZ11_003467 (A0A4V3UPZ1)
  (3S)-3-hydroxy-3-methylglutaryl-CoA = acetoacetate + acetyl-CoA [RHEA:24404]
